Pathway: Lipopolysaccharide biosynthesis - Pseudomonas avellanae
KEGG pathway pavl00540
Organism: Pseudomonas avellanae (Prokaryotes > Bacteria > other Gammaproteobacteria > Pseudomonas)
Genes are placed on KEGG's reference pathway by orthology. The organism may not use every step.
Class: Metabolism > Glycan biosynthesis and metabolism

KDO2-lipid A biosynthesis, Raetz pathway, LpxL-LpxM type (module M00060, partly present)
1. UDP-N-acetyl-alpha-D-glucosamine => UDP-3-O-(3-hydroxytetradecanoyl)-N-acetylglucosamine. (3R)-3-Hydroxytetradecanoyl-[acyl-carrier protein] + UDP-N-acetyl-alpha-D-glucosamine <=> Acyl-carrier protein + UDP-3-O-(3-hydroxytetradecanoyl)-N-acetylglucosamine (R04567, EC 2.3.1.129). Catalysed by UDP-N-acetylglucosamine acyltransferase: BKM03_08655.
2. UDP-3-O-(3-hydroxytetradecanoyl)-N-acetylglucosamine => UDP-3-O-(3-hydroxytetradecanoyl)-D-glucosamine. UDP-3-O-(3-hydroxytetradecanoyl)-N-acetylglucosamine + H2O <=> UDP-3-O-(3-hydroxytetradecanoyl)-D-glucosamine + Acetate (R04587, EC 3.5.1.108). Catalysed by UDP-3-O-[3-hydroxymyristoyl] N-acetylglucosamine deacetylase: BKM03_23760.
3. UDP-3-O-(3-hydroxytetradecanoyl)-D-glucosamine => UDP-2,3-bis(3-hydroxytetradecanoyl)glucosamine. UDP-3-O-(3-hydroxytetradecanoyl)-D-glucosamine + (3R)-3-Hydroxytetradecanoyl-[acyl-carrier protein] <=> UDP-2,3-bis(3-hydroxytetradecanoyl)glucosamine + Acyl-carrier protein (R04550, EC 2.3.1.191). Catalysed by UDP-3-O-[3-hydroxymyristoyl] glucosamine N-acyltransferase: lpxD (BKM03_08645).
4. UDP-2,3-bis(3-hydroxytetradecanoyl)glucosamine => Lipid X. UDP-2,3-bis(3-hydroxytetradecanoyl)glucosamine + H2O <=> UMP + Lipid X (R04549, EC 3.6.1.54). Catalysed by UDP-2,3-diacylglucosamine hydrolase: lpxH (BKM03_10340).
5. UDP-2,3-bis(3-hydroxytetradecanoyl)glucosamine + Lipid X => Lipid A disaccharide. UDP-2,3-bis(3-hydroxytetradecanoyl)glucosamine + Lipid X <=> UDP + Lipid A disaccharide (R04606, EC 2.4.1.182). Catalysed by lipid-A-disaccharide synthase: BKM03_08660.
6. Lipid A disaccharide => 2,3,2'3'-Tetrakis(3-hydroxytetradecanoyl)-D-glucosaminyl-1,6-beta-D-glucosamine 1,4'-bisphosphate. ATP + Lipid A disaccharide <=> ADP + 2,3,2'3'-Tetrakis(3-hydroxytetradecanoyl)-D-glucosaminyl-1,6-beta-D-glucosamine 1,4'-bisphosphate (R04657, EC 2.7.1.130). Catalysed by tetraacyldisaccharide 4'-kinase: BKM03_09785.
7. 2,3,2'3'-Tetrakis(3-hydroxytetradecanoyl)-D-glucosaminyl-1,6-beta-D-glucosamine 1,4'-bisphosphate => 3-Deoxy-D-manno-octulosonyl-lipid IV(A). 2,3,2'3'-Tetrakis(3-hydroxytetradecanoyl)-D-glucosaminyl-1,6-beta-D-glucosamine 1,4'-bisphosphate + CMP-3-deoxy-D-manno-octulosonate <=> 3-Deoxy-D-manno-octulosonyl-lipid IV(A) + CMP (R04658, EC 2.4.99.12). Catalysed by 3-deoxy-D-manno-octulosonic-acid transferase: BKM03_26175.
8. 3-Deoxy-D-manno-octulosonyl-lipid IV(A) => KDO2-lipid IVA. 3-Deoxy-D-manno-octulosonyl-lipid IV(A) + CMP-3-deoxy-D-manno-octulosonate <=> KDO2-lipid IVA + CMP (R05074, EC 2.4.99.13). Catalysed by 3-deoxy-D-manno-octulosonic-acid transferase: BKM03_26175.
9. KDO2-lipid IVA => Lauroyl-KDO2-lipid IV(A). Dodecanoyl-[acyl-carrier protein] + KDO2-lipid IVA <=> Lauroyl-KDO2-lipid IV(A) + Acyl-carrier protein (R05146, EC 2.3.1.241). Catalysed by Kdo2-lipid IVA lauroyltransferase/acyltransferase: BKM03_00115, BKM03_09655.
10. Lauroyl-KDO2-lipid IV(A) => KDO2-lipid A. Reaction R05075. No gene is listed for this step.

Further reactions
* 1-Dephospho-KDO2-lipid A => 1-PEtN-KDO2-lipid A. Phosphatidylethanolamine + 1-Dephospho-KDO2-lipid A <=> Diacylglycerol + 1-PEtN-KDO2-lipid A (R12202, EC 2.7.8.43). Catalysed by lipid A ethanolaminephosphotransferase: BKM03_09375.
* Undecaprenyl phosphate alpha-L-Ara4N + 2,3,2'3'-Tetrakis(3-hydroxytetradecanoyl)-D-glucosaminyl-1,6-beta-D-glucosamine 1,4'-bisphosphate => Lipid IIA. Undecaprenyl phosphate alpha-L-Ara4N + 2,3,2'3'-Tetrakis(3-hydroxytetradecanoyl)-D-glucosaminyl-1,6-beta-D-glucosamine 1,4'-bisphosphate <=> Lipid IIA + di-trans,poly-cis-Undecaprenyl phosphate (R09773, EC 2.4.2.43). Catalysed by 4-amino-4-deoxy-L-arabinose transferase: BKM03_14590.
* Lipid IVB => Deacyl-lipid IVB. Lipid IVB + H2O <=> Deacyl-lipid IVB + (R)-3-Hydroxymyristic acid (R12198, EC 3.1.1.-). Catalysed by lipid A 3-O-deacylase: BKM03_06395.
* Undecaprenyl phosphate alpha-L-Ara4N + Lipid IVB => Lipid IIB. Undecaprenyl phosphate alpha-L-Ara4N + Lipid IVB <=> Lipid IIB + di-trans,poly-cis-Undecaprenyl phosphate (R12207, EC 2.4.2.43). Catalysed by 4-amino-4-deoxy-L-arabinose transferase: BKM03_14590.
* 2,3,2'3'-Tetrakis(3-hydroxytetradecanoyl)-D-glucosaminyl-1,6-beta-D-glucosamine 1,4'-bisphosphate => Deacyl-lipid IVA. 2,3,2'3'-Tetrakis(3-hydroxytetradecanoyl)-D-glucosaminyl-1,6-beta-D-glucosamine 1,4'-bisphosphate + H2O <=> Deacyl-lipid IVA + (R)-3-Hydroxymyristic acid (R12199, EC 3.1.1.-). Catalysed by lipid A 3-O-deacylase: BKM03_06395.
* Undecaprenyl phosphate alpha-L-Ara4N + KDO2-lipid A => alpha-Kdo-(2->4)-alpha-Kdo-(2->6)-[4-P-L-Ara4N]-lipid A. KDO2-lipid A + Undecaprenyl phosphate alpha-L-Ara4N <=> alpha-Kdo-(2->4)-alpha-Kdo-(2->6)-[4-P-L-Ara4N]-lipid A + di-trans,poly-cis-Undecaprenyl phosphate (R09781, EC 2.4.2.43). Catalysed by 4-amino-4-deoxy-L-arabinose transferase: BKM03_14590.
* KDO2-lipid A => KDO2-lipid A 1-(2-aminoethyl diphosphate). Phosphatidylethanolamine + KDO2-lipid A <=> Diacylglycerol + KDO2-lipid A 1-(2-aminoethyl diphosphate) (R11555, EC 2.7.8.43). Catalysed by lipid A ethanolaminephosphotransferase: BKM03_09375.
* KDO2-lipid A 1-(2-aminoethyl diphosphate) => KDO2-lipid A 1,4'-bis(2-aminoethyl diphosphate). Phosphatidylethanolamine + KDO2-lipid A 1-(2-aminoethyl diphosphate) <=> Diacylglycerol + KDO2-lipid A 1,4'-bis(2-aminoethyl diphosphate) (R11557, EC 2.7.8.43). Catalysed by lipid A ethanolaminephosphotransferase: BKM03_09375.
* KDO2-lipid A => (S)-2-Hydroxymyristate-modified lipid A. KDO2-lipid A + 2-Oxoglutarate + Oxygen <=> (S)-2-Hydroxymyristate-modified lipid A + Succinate + CO2 (R12210, EC 1.14.11.-). Catalysed by beta-hydroxylase: BKM03_09490.
* D-Arabinose 5-phosphate => 3-Deoxy-D-manno-octulosonate 8-phosphate. 3-Deoxy-D-manno-octulosonate 8-phosphate + Orthophosphate <=> Phosphoenolpyruvate + D-Arabinose 5-phosphate + H2O (R03254, EC 2.5.1.55). Catalysed by 2-dehydro-3-deoxyphosphooctonate aldolase (KDO 8-P synthase): BKM03_08690.
* 3-Deoxy-D-manno-octulosonate 8-phosphate => 3-Deoxy-D-manno-octulosonate. 3-Deoxy-D-manno-octulosonate 8-phosphate + H2O <=> 3-Deoxy-D-manno-octulosonate + Orthophosphate (R03350, EC 3.1.3.45). Catalysed by 3-deoxy-D-manno-octulosonate 8-phosphate phosphatase (KDO 8-P phosphatase): BKM03_24010.
* 3-Deoxy-D-manno-octulosonate => CMP-3-deoxy-D-manno-octulosonate. CTP + 3-Deoxy-D-manno-octulosonate <=> Diphosphate + CMP-3-deoxy-D-manno-octulosonate (R03351, EC 2.7.7.38). Catalysed by 3-deoxy-manno-octulosonate cytidylyltransferase (CMP-KDO synthetase): BKM03_09795.
* Sedoheptulose 7-phosphate <=> D-glycero-beta-D-manno-Heptose 7-phosphate (R05645, EC 5.3.1.28). Catalysed by D-sedoheptulose 7-phosphate isomerase: BKM03_23860.
* D-glycero-beta-D-manno-Heptose 7-phosphate => D-glycero-beta-D-manno-Heptose 1,7-bisphosphate. ATP + D-glycero-beta-D-manno-Heptose 7-phosphate <=> ADP + D-glycero-beta-D-manno-Heptose 1,7-bisphosphate (R05646, EC 2.7.1.167). Catalysed by D-beta-D-heptose 7-phosphate kinase / D-beta-D-heptose 1-phosphate adenosyltransferase: BKM03_26200.
* D-glycero-beta-D-manno-Heptose 1,7-bisphosphate => D-glycero-beta-D-manno-Heptose 1-phosphate. D-glycero-beta-D-manno-Heptose 1,7-bisphosphate + H2O <=> D-glycero-beta-D-manno-Heptose 1-phosphate + Orthophosphate (R05647, EC 3.1.3.82). Catalysed by D-glycero-D-manno-heptose 1,7-bisphosphate phosphatase: BKM03_00095.
* D-glycero-beta-D-manno-Heptose 1-phosphate => ADP-D-glycero-beta-D-manno-heptose. ATP + D-glycero-beta-D-manno-Heptose 1-phosphate <=> Diphosphate + ADP-D-glycero-beta-D-manno-heptose (R05644, EC 2.7.7.70). Catalysed by D-beta-D-heptose 7-phosphate kinase / D-beta-D-heptose 1-phosphate adenosyltransferase: BKM03_26200.
* Sedoheptulose 7-phosphate <=> D-glycero-alpha-D-manno-Heptose 7-phosphate (R09769, EC 5.3.1.28). Catalysed by D-sedoheptulose 7-phosphate isomerase: BKM03_23860.
* D-glycero-alpha-D-manno-Heptose 1,7-bisphosphate => D-glycero-alpha-D-manno-Heptose 1-phosphate. D-glycero-alpha-D-manno-Heptose 1,7-bisphosphate + H2O <=> D-glycero-alpha-D-manno-Heptose 1-phosphate + Orthophosphate (R09771, EC 3.1.3.83). Catalysed by D-glycero-D-manno-heptose 1,7-bisphosphate phosphatase: BKM03_00095.
* Octadecanoyl-[acyl-carrier protein] + H. pylori KDO2-lipid IVA <=> Stearoyl-KDO2-lipid IVA + Acyl-carrier protein (R12193, EC 2.3.1.-). Catalysed by Kdo2-lipid IVA lauroyltransferase/acyltransferase: BKM03_00115, BKM03_09655.
* D-Arabinose 5-phosphate <=> D-Ribulose 5-phosphate (R01530, EC 5.3.1.13). Catalysed by arabinose-5-phosphate isomerase: BKM03_24005.
* 3-Deoxy-D-manno-octulosonyl-lipid IV(A) + CMP-3-deoxy-D-manno-octulosonate <=> Di[3-deoxy-D-manno-octulosonyl]-lipid IV(A) + CMP (R06285, EC 2.4.99.13). Catalysed by 3-deoxy-D-manno-octulosonic-acid transferase: BKM03_26175.

Other genes on the map
* waaC (BKM03_26285): lipopolysaccharide heptosyltransferase I [K02841; EC 2.4.99.23]
* waaF (BKM03_26290): lipopolysaccharide heptosyltransferase II [K02843; EC 2.4.99.24]
* BKM03_26275: lipopolysaccharide core heptose(I) kinase RfaP [K02848; EC 2.7.1.235]
* BKM03_26280: glucosyltransferase I RfaG [K02844; EC 2.4.1.-]
